AGORA2 Lachnospiraceae nov ERR1204058: Cell wall biosynthesis
Organism: Lachnospiraceae nov ERR1204058
29 reactions and 20 genes.
Reactions are grouped by the subsystem they have in other AGORA2 strains.

1. CDP-glycerol polyglycerophosphate glycerophosphotransferase
   N-Acetyl-beta-D-mannosaminyl-1,4-N-acetyl-D- glucosaminyldiphosphoundecaprenol + 45 CDPglycerol <-> 45 CMP + 45 H+ + Prenol-45n teichoic acid  (cytoplasm)

2. D-alanine-polyphosphoribitol ligase
   45 D-alanine + 45 ATP + Prenol-45n teichoic acid -> 45 AMP + 45 H2O + 45 Diphosphate + Prenol-45n teichoic acid-alanine substituted  (cytoplasm)

3. Teichoic acid D-alanine substituted export
   Peptidoglycan polymer (n-1 subunits) + Prenol-45n teichoic acid-alanine substituted <-> glycerol teichoic acid (n=45), linked, D-ala substituted + Undecaprenyl phosphate  (cytoplasm)
   Genes: ERR1204058.contigs.RAST.CDS.1621 and (ERR1204058.contigs.RAST.CDS.1889 or ERR1204058.contigs.RAST.CDS.1619)

4. UDP-N-acetylglucosamine:undecaprenylphosphate N-acetylglucosamine -1-phosphate transferase, EC 2.7.8.33
   UDP-N-acetyl-alpha-D-glucosamine(2-) + Undecaprenyl phosphate -> UMP + Undecaprenyl diphospho N-acetyl-glucosamine  (cytoplasm)

5. Minor teichoic acid synthesis (n=30)
   H2O + 30 UDP-N-acetyl-D-galactosamine(2-) + 30 UDPglucose <-> minor teichoic acid (acetylgalactosamine glucose phosphate, n=30) + 30 UDP + 30 UMP  (cytoplasm)

6. phospho-N-acetylmuramoyl-pentapeptide-transferase (gamma-glutamate), EC 2.7.8.13
   UDP-N-acetylmuramoyl-L-alanyl-gamma-D-glutamyl-L-lysyl-D-alanyl-D-alanine + Undecaprenyl phosphate -> Undecaprenyl-diphospho-N-acetylmuramoyl-L-alanyl-gamma-D-glutamyl-L-lysyl-D-alanyl-D-alanine + UMP  (cytoplasm)
   Genes: ERR1204058.contigs.RAST.CDS.1748

7. UDP-N-acetylglucosamine-N-acetylmuramyl-(pentapeptide)pyrophosphoryl-undecaprenol N-acetylglucosamine transferase, EC 2.4.1.227
   Undecaprenyl-diphospho-N-acetylmuramoyl-L-alanyl-gamma-D-glutamyl-L-lysyl-D-alanyl-D-alanine + UDP-N-acetyl-alpha-D-glucosamine(2-) -> H+ + Undecaprenyl-diphospho-N-acetylmuramoyl-(N-acetylglucosamine)-L-alanyl-gamma-D-glutamyl-L-lysyl-D-alanyl-D-alanine + UDP  (cytoplasm)
   Genes: ERR1204058.contigs.RAST.CDS.1282

8. glutamine synthetase (uaaGgla), EC 6.3.1.2
   ATP + Ammonium + Undecaprenyl-diphospho-N-acetylmuramoyl-(N-acetylglucosamine)-L-alanyl-gamma-D-glutamyl-L-lysyl-D-alanyl-D-alanine -> ADP + H+ + phosphate + Undecaprenyl-diphospho-N-acetylmuramoyl-(N-acetylglucosamine)-L-alanyl-D-isoglutaminyl-L-lysyl-D-alanyl-D-alanine  (cytoplasm)
   Genes: ERR1204058.contigs.RAST.CDS.1834

9. phospho-N-acetylmuramoyl-pentapeptide-transferase (meso-2,6-diaminopimelate), EC 2.7.8.13
   Undecaprenyl phosphate + UDP-N-acetylmuramoyl-L-alanyl-D-glutamyl-meso-2,6-diaminopimeloyl-D-alanyl-D-alanine -> Undecaprenyl-diphospho-N-acetylmuramoyl-L-alanyl-D-glutamyl-meso-2,6-diaminopimeloyl-D-alanyl-D-alanine + UMP  (cytoplasm)
   Genes: ERR1204058.contigs.RAST.CDS.1748

10. UDP-N-acetylglucosamine-N-acetylmuramyl-(pentapeptide)pyrophosphoryl-undecaprenol N-acetylglucosamine transferase, EC 2.4.1.227
   UDP-N-acetyl-alpha-D-glucosamine(2-) + Undecaprenyl-diphospho-N-acetylmuramoyl-L-alanyl-D-glutamyl-meso-2,6-diaminopimeloyl-D-alanyl-D-alanine -> H+ + Undecaprenyl-diphospho-N-acetylmuramoyl-(N-acetylglucosamine)-L-ala-D-glu-meso-2,6-diaminopimeloyl-D-ala-D-ala + UDP  (cytoplasm)
   Genes: ERR1204058.contigs.RAST.CDS.1282

11. glutamine synthetase (uaagmda), EC 6.3.1.2
   ATP + Ammonium + Undecaprenyl-diphospho-N-acetylmuramoyl-(N-acetylglucosamine)-L-ala-D-glu-meso-2,6-diaminopimeloyl-D-ala-D-ala -> ADP + H+ + phosphate + Undecaprenyl-diphospho-N-acetylmuramoyl-(N-acetylglucosamine)-L-alanyl-D-glutaminyl-meso-2,6-diaminopimeloyl-D-alanyl-D-alanine  (cytoplasm)
   Genes: ERR1204058.contigs.RAST.CDS.1834

12. Peptidoglycan subunit synthesis
   Peptidoglycan polymer (n-1 subunits) + H+ + Undecaprenyl-diphospho-N-acetylmuramoyl-(N-acetylglucosamine)-L-ala-D-glu-meso-2,6-diaminopimeloyl-D-ala-D-ala -> Peptidoglycan polymer (n subunits) + CO2 + Undecaprenyl diphosphate  (cytoplasm)
   Genes: ERR1204058.contigs.RAST.CDS.2994

13. undecaprenyl-diphosphatase, EC 3.6.1.27
   H2O + Undecaprenyl diphosphate -> H+ + phosphate + Undecaprenyl phosphate  (cytoplasm)
   Genes: ERR1204058.contigs.RAST.CDS.3698

14. Teichoic acid glucose substituted export
   Peptidoglycan polymer (n-1 subunits) + Prenol-45n teichoic acid-glucose substituted <-> glycerol teichoic acid (n=45), linked, glucose substituted + Undecaprenyl phosphate  (cytoplasm)
   Genes: (ERR1204058.contigs.RAST.CDS.1619 or ERR1204058.contigs.RAST.CDS.1889) and ERR1204058.contigs.RAST.CDS.1621

15. Teichoic acid unsubstituted export
   Peptidoglycan polymer (n-1 subunits) + Prenol-45n teichoic acid <-> glycerol teichoic acid (n=45), linked, unsubstituted + Undecaprenyl phosphate  (cytoplasm)
   Genes: ERR1204058.contigs.RAST.CDS.1621 and (ERR1204058.contigs.RAST.CDS.1889 or ERR1204058.contigs.RAST.CDS.1619)

16. Polyglycerol-phosphate alpha-glucosyltransferase
   Prenol-45n teichoic acid + 45 UDPglucose <-> 45 H+ + Prenol-45n teichoic acid-glucose substituted + 45 UDP  (cytoplasm)

17. glucosamine-1-phosphate N-acetyltransferase, EC 2.3.1.157
   Acetyl-CoA + D-Glucosamine 1-phosphate -> N-Acetyl-D-glucosamine 1-phosphate + CoA + H+  (cytoplasm)
   Genes: ERR1204058.contigs.RAST.CDS.2652 and unknown gene

18. glutamine synthetase (uaaAgld), EC 6.3.1.2
   ATP + Ammonium + Undecaprenyl-diphospho-N-acetylmuramoyl-(N-acetylglucosamine)-L-alanyl-D-glutamyl-L-lysyl-D-alanyl-D-alanine -> ADP + H+ + phosphate + Undecaprenyl-diphospho-N-acetylmuramoyl-(N-acetylglucosamine)-L-alanyl-D-glutaminyl-L-lysyl-D-alanyl-D-alanine  (cytoplasm)
   Genes: ERR1204058.contigs.RAST.CDS.1834

19. Hexadecanoyl(palmitoyl)-glycerol-3-phosphate O-acyltransferase
   Glycerol 3-phosphate + fa6coa,Iso-C16:0 CoA Isohexadecanoyl-CoA <-> 1-hexadecanoyl-sn-glycerol 3-phosphate + CoA  (cytoplasm)
   Genes: ERR1204058.contigs.RAST.CDS.1079 and ERR1204058.contigs.RAST.CDS.2622

20. phosphoglucosamine mutase, EC 5.4.2.10
   D-Glucosamine 1-phosphate <-> D-Glucosamine 6-phosphate  (cytoplasm)
   Genes: ERR1204058.contigs.RAST.CDS.333 or ERR1204058.contigs.RAST.CDS.1615

21. Stearoyl-glycerol-3-phosphate O-acyltransferase
   Glycerol 3-phosphate + Stearoyl-CoA (n-C18:0CoA) -> 1-octadecanoyl-sn-glycerol 3-phosphate + CoA  (cytoplasm)
   Genes: ERR1204058.contigs.RAST.CDS.2622 and ERR1204058.contigs.RAST.CDS.1079

22. Tetradecanoyl-CoA(myristoyl)-glycerol-3-phosphate O-acyltransferase
   Glycerol 3-phosphate + Tetradecanoyl-CoA (n-C14:0CoA) <-> 1-tetradecanoyl-sn-glycerol 3-phosphate + CoA  (cytoplasm)
   Genes: ERR1204058.contigs.RAST.CDS.2622 and ERR1204058.contigs.RAST.CDS.1079

23. DTDP-4-Dehydrorhamnose 3, 5-Epimerase, EC 5.1.3.13
   dTDP-4-dehydro-6-deoxy-alpha-D-glucose(2-) -> dTDP-4-dehydro-6-deoxy-L-mannose(2-)  (cytoplasm)
   Genes: ERR1204058.contigs.RAST.CDS.1886 or ERR1204058.contigs.RAST.CDS.1622

24. UDP-N-acetylenolpyruvoylglucosamine reductase, EC 1.1.1.158
   H+ + NADPH + UDP-N-acetyl-3-O-(1-carboxyvinyl)-D-glucosamine -> NADP+ + UDP-N-acetylmuramate  (cytoplasm)
   Genes: ERR1204058.contigs.RAST.CDS.354

25. UDP-N-acetylmuramoyl-L-alanine synthetase, EC 6.3.2.8
   L-alanine + ATP + UDP-N-acetylmuramate -> ADP + H+ + phosphate + UDP-N-acetylmuramoyl-L-alanine  (cytoplasm)
   Genes: ERR1204058.contigs.RAST.CDS.307

26. UDP-N-acetylmuramoyl-L-alanyl-D-glutamate synthetase, EC 6.3.2.9
   ATP + D-Glutamate + UDP-N-acetylmuramoyl-L-alanine -> ADP + H+ + phosphate + UDP-N-acetylmuramoyl-L-alanyl-D-glutamate  (cytoplasm)
   Genes: ERR1204058.contigs.RAST.CDS.1493

27. UDP-N-acetylmuramoyl-L-alanyl-D-glutamyl-meso-2,6-diaminopimelate synthetase, EC 6.3.2.13
   meso-2,6-Diaminoheptanedioate + ATP + UDP-N-acetylmuramoyl-L-alanyl-D-glutamate -> ADP + H+ + phosphate + UDP-N-acetylmuramoyl-L-alanyl-D-gamma-glutamyl-meso-2,6-diaminopimelate  (cytoplasm)
   Genes: ERR1204058.contigs.RAST.CDS.3819

28. UDP-N-acetylmuramoyl-L-alanyl-D-glutamyl-meso-2,6-diaminopimeloyl-D-alanyl-D-alanine synthetase, EC 6.3.2.15
   D-Alanyl-D-alanine + ATP + UDP-N-acetylmuramoyl-L-alanyl-D-gamma-glutamyl-meso-2,6-diaminopimelate -> ADP + H+ + phosphate + UDP-N-acetylmuramoyl-L-alanyl-D-glutamyl-meso-2,6-diaminopimeloyl-D-alanyl-D-alanine  (cytoplasm)

29. Undecaprenyl diphosphate synthase, EC 2.5.1.31
   Farnesyl diphosphate + 8 Isopentenyl diphosphate -> 8 Diphosphate + Undecaprenyl diphosphate  (cytoplasm)
   Genes: ERR1204058.contigs.RAST.CDS.646